Lipid IV(A) biosynthesis in Nereida ignava

Class: Glycolipid biosynthesis. Proteins placed by automatic annotation (unreviewed entries).

Sub-pathway: lipid IV(A) from (3R)-3-hydroxytetradecanoyl-[acyl-carrier-protein] and UDP-N-acetyl-alpha-D-glucosamine
Step 2 of 6: UDP-3-O-acyl-N-acetylglucosamine deacetylase (EC 3.5.1.108). Genes: lpxC (NIG5292_00607, A0A0U1NIM9)
  a UDP-3-O-[(3R)-3-hydroxyacyl]-N-acetyl-alpha-D-glucosamine + H2O = a UDP-3-O-[(3R)-3-hydroxyacyl]-alpha-D-glucosamine + acetate [RHEA:67816]
Step 6 of 6: tetraacyldisaccharide 4'-kinase (EC 2.7.1.130). Genes: lpxK (NIG5292_01327, A0A0U1NL99)
  a lipid A disaccharide + ATP = a lipid IVA + ADP + H(+) [RHEA:67840]
